Pathway: Monobactam biosynthesis - Desulfotalea psychrophila
KEGG pathway dps00261
Organism: Desulfotalea psychrophila (Prokaryotes > Bacteria > Thermodesulfobacteriota > Desulfotalea)
Genes are placed on KEGG's reference pathway by orthology. The organism may not use every step.
Class: Metabolism > Biosynthesis of other secondary metabolites

Reactions
L-Aspartate => 4-Phospho-L-aspartate. ATP + L-Aspartate <=> ADP + 4-Phospho-L-aspartate (R00480, EC 2.7.2.4). Catalysed by aspartate kinase: DP0451.
Sulfate => Adenylyl sulfate. ATP + Sulfate <=> Diphosphate + Adenylyl sulfate (R00529, EC 2.7.7.4). Catalysed by sulfate adenylyltransferase: DP1472, DP2110.
Pyruvate + L-Aspartate 4-semialdehyde => (2S,4S)-4-Hydroxy-2,3,4,5-tetrahydrodipicolinate. L-Aspartate 4-semialdehyde + Pyruvate <=> (2S,4S)-4-Hydroxy-2,3,4,5-tetrahydrodipicolinate + H2O (R10147, EC 4.3.3.7). Catalysed by 4-hydroxy-tetrahydrodipicolinate synthase: DP0432.
(2S,4S)-4-Hydroxy-2,3,4,5-tetrahydrodipicolinate => 2,3,4,5-Tetrahydrodipicolinate. 2,3,4,5-Tetrahydrodipicolinate + NAD+ + H2O <=> (2S,4S)-4-Hydroxy-2,3,4,5-tetrahydrodipicolinate + NADH + H+ (R04198, EC 1.17.1.8). Catalysed by 4-hydroxy-tetrahydrodipicolinate reductase: DP0431.
(2S,4S)-4-Hydroxy-2,3,4,5-tetrahydrodipicolinate => 2,3,4,5-Tetrahydrodipicolinate. 2,3,4,5-Tetrahydrodipicolinate + NADP+ + H2O <=> (2S,4S)-4-Hydroxy-2,3,4,5-tetrahydrodipicolinate + NADPH + H+ (R04199, EC 1.17.1.8). Catalysed by 4-hydroxy-tetrahydrodipicolinate reductase: DP0431.
(S)-4-Hydroxymandelate => 4-Hydroxyphenylglyoxylate. (S)-4-Hydroxymandelate + Oxygen <=> 4-Hydroxyphenylglyoxylate + Hydrogen peroxide (R06633, EC 1.1.3.46). Catalysed by 4-hydroxymandelate oxidase: DP0843.

Other genes on the map
DP2767: probable aspartate-semialdehyde dehydrogenase [K00133; EC 1.2.1.11]
